One subsystem of EMBL GEMs Microbacterium pygmaeum DSM 23142, a genome-scale metabolic model of Microbacterium pygmaeum DSM 23142: 25 reactions and 37 genes.
The model file names no subsystems; reactions are grouped by the subsystem or pathway that their identifiers have in BiGG, VMH, KEGG or MetaCyc, so a group may be only a fragment of its pathway.

reaction | equation | compartment | EC | gene rule | PMID
Alcohol dehydrogenase (ethanol, NADP) | Ethanol + NADP+ ⇌ Acetaldehyde + H+ + NADPH | cytosol | 1.1.1.1, 1.1.1.184, 1.1.1.2 | WP_091487333.1 or WP_091487804.1 or WP_091488035.1 | -
Enolase | D-Glycerate 2-phosphate ⇌ H2O + Phosphoenolpyruvate | cytosol | 4.2.1.11 | WP_091489171.1 | -
Pyruvate kinase | ADP + H+ + Phosphoenolpyruvate → ATP + Pyruvate | cytosol | 2.7.1.40 | WP_091490967.1 or WP_091493948.1 | -
L-lactate dehydrogenase | L-Lactate + NAD+ ⇌ H+ + NADH + Pyruvate | cytosol | 1.1.1.27 | WP_091485098.1 | -
Pyruvate dehydrogenase | CoA + NAD+ + Pyruvate → Acetyl-CoA + CO2 + NADH | cytosol | 2.3.1.12 | WP_091490746.1 and WP_091491395.1 and WP_091493952.1 | -
Phosphoenolpyruvate synthase | ATP + H2O + Pyruvate → AMP + 2 H+ + Phosphoenolpyruvate + Phosphate | cytosol | 2.7.9.2 | WP_091488082.1 | -
Glucose 6 phosphate isomerase | Beta D glucose 6 phosphate ⇌ D-Fructose 6-phosphate | cytosol | 5.3.1.9 | WP_091491156.1 | -
Fructose 6-phosphate aldolase | D-Fructose 6-phosphate ⇌ Dihydroxyacetone + Glyceraldehyde 3-phosphate | cytosol | 4.1.2 | - | -
Fructose-bisphosphate aldolase | D-Fructose 1,6-bisphosphate ⇌ Dihydroxyacetone phosphate + Glyceraldehyde 3-phosphate | cytosol | 4.1.2.13 | WP_091489241.1 | -
Triose-phosphate isomerase | Dihydroxyacetone phosphate ⇌ Glyceraldehyde 3-phosphate | cytosol | 5.3.1.1 | WP_091487033.1 or WP_091491171.1 or WP_091491174.1 | -
Glyceraldehyde-3-phosphate dehydrogenase | Glyceraldehyde 3-phosphate + NAD+ + Phosphate ⇌ 3-Phospho-D-glyceroyl phosphate + H+ + NADH | cytosol | 1.2.1.59 | WP_091491176.1 | -
Phosphoglycerate kinase | 3-Phospho-D-glycerate + ATP ⇌ 3-Phospho-D-glyceroyl phosphate + ADP | cytosol | 2.7.2.3 | WP_091491174.1 | -
Phosphofructokinase | ATP + D-Fructose 6-phosphate → ADP + D-Fructose 1,6-bisphosphate + H+ | cytosol | 2.7.1.11 | WP_091489757.1 | -
Fructose-bisphosphatase | D-Fructose 1,6-bisphosphate + H2O → D-Fructose 6-phosphate + Phosphate | cytosol | 3.1.3.11 | WP_091489244.1 | -
Glucose-6-phosphate isomerase | D-Glucose 6-phosphate ⇌ D-Fructose 6-phosphate | cytosol | 5.3.1.9 | WP_091487520.1 or WP_091491156.1 | -
Glycine-cleavage complex | NAD+ + Dihydrolipolprotein → H+ + NADH + Lipoylprotein | cytosol | 1.8.1.4 | WP_091492217.1 and WP_091492423.1 | -
Hexokinase (D-glucose:ATP) | ATP + D-Glucose → ADP + D-Glucose 6-phosphate + H+ | cytosol | 2.7.1.2 | WP_091486104.1 or WP_091486470.1 or WP_091491368.1 or WP_091493646.1 | -
PEPCK re | GTP + Oxaloacetate → CO2 + GDP + Phosphoenolpyruvate | cytosol | 4.1.1.32 | WP_091492308.1 | -
Phosphoglycerate mutase | D-Glycerate 2-phosphate ⇌ 3-Phospho-D-glycerate | cytosol | 5.4.2.12 | WP_091487713.1 or WP_091488631.1 or WP_091488952.1 or WP_091491646.1 | -
1,4-alpha-glucan branching enzyme (glycogen -> bglycogen) | Glycogen → Branching glycogen | cytosol | 2.4.1.18 | WP_091493879.1 | -
Glycogen phosphorylase | Branching glycogen + Phosphate → D-Glucose 1-phosphate | cytosol | 2.4.1.1 | WP_091491405.1 | -
Glucose-1-phosphate adenylyltransferase | ATP + D-Glucose 1-phosphate + H+ → ADPglucose + Diphosphate | cytosol | 2.7.7.27 | WP_091488882.1 or WP_091491092.1 | -
Glycogen synthase (ADPGlc) | ADPglucose → ADP + Glycogen + H+ | cytosol | 2.4.1.21 | WP_091492138.1 | -
Glycogen phosphorylase | Glycogen + Phosphate → D-Glucose 1-phosphate | cytosol | - | WP_091491405.1 or WP_091493879.1 | -
Glycogen debranching enzyme (bglycogen -> glycogen) | Branching glycogen → Glycogen | cytosol | 2.4.1.18 | WP_091490040.1 | -

Genes: WP_091487333.1, WP_091487804.1, WP_091488035.1, WP_091489171.1, WP_091489241.1, WP_091489244.1, WP_091491156.1, WP_091491176.1, WP_091492217.1, WP_091492423.1, WP_091493879.1, WP_091491405.1, WP_091492138.1, WP_091490040.1, WP_091488882.1, WP_091491092.1, WP_091486104.1, WP_091486470.1, WP_091491368.1, WP_091493646.1, WP_091485098.1, WP_091490746.1, WP_091491395.1, WP_091493952.1, WP_091492308.1, WP_091489757.1, WP_091487520.1, WP_091491174.1, WP_091487713.1, WP_091488631.1, WP_091488952.1, WP_091491646.1, WP_091488082.1, WP_091490967.1, WP_091493948.1, WP_091487033.1, WP_091491171.1

Subsystem: Glycolysis / Gluconeogenesis